# Streptomycin biosynthesis - Salicibibacter kimchii
KEGG pathway rue00521
Organism: Salicibibacter kimchii (Prokaryotes > Bacteria > Bacilli > Salicibibacter)
Genes are placed on KEGG's reference pathway by orthology. The organism may not use every step.
Only part of this genome's gene assignments is listed here.
Class: Metabolism > Biosynthesis of other secondary metabolites

## Reactions
* D-Glucose 1-phosphate <=> D-Glucose 6-phosphate (R08639, EC 5.4.2.2). Catalysed by phosphoglucomutase: DT065_18120.
* 1D-myo-Inositol 3-phosphate => myo-Inositol. 1D-myo-Inositol 3-phosphate + H2O <=> myo-Inositol + Orthophosphate (R01187, EC 3.1.3.25). Catalysed by myo-inositol-1(or 4)-monophosphatase: DT065_05420.
* D-Glucose => D-Glucose 6-phosphate. ATP + D-Glucose <=> ADP + D-Glucose 6-phosphate (R00299, EC 2.7.1.2). Catalysed by glucokinase: DT065_00980.
